Organism: Eragrostis curvula
Source: MapMan bin assignment (PLAZA 5.0)

Genes assigned to this bin (1):
- EJB05_35449

MapMan bin: RNA biosynthesis > DNA-dependent RNA polymerase (Pol) complexes > Pol I-V shared regulatory components > subunit 7
Identifier: 15.1.6.5
Parent bin: RNA biosynthesis > DNA-dependent RNA polymerase (Pol) complexes > Pol I-V shared regulatory components
